One subsystem of Lelliottia_amnigena_S20_bc20_testmultiplegenomes (TheMEMOLab/SalmonMicrobialGenomeAtlas_SMGA), a genome-scale metabolic model of Lelliottia amnigena: 8 reactions and 16 genes.

- 5-amino-1-(5-phospho-D-ribosyl)imidazole + Water + Nicotinamide adenine dinucleotide -> 4-Amino-2-methyl-5-phosphomethylpyrimidine + 2 Formate + 3 proton + Nicotinamide adenine dinucleotide - reduced in the cytosol. 4-amino-2-methyl-5-phosphomethylpyrimidine synthetase, encoded by Lelliottia_amnigena_S20_bc20__testmultiplegenomes.RAST.CDS.4706 or Lelliottia_amnigena_S20_bc20__testmultiplegenomes.RAST.CDS.4707 or Lelliottia_amnigena_S20_bc20__testmultiplegenomes.RAST.CDS.4709 or Lelliottia_amnigena_S20_bc20__testmultiplegenomes.RAST.CDS.4708 or Lelliottia_amnigena_S20_bc20__testmultiplegenomes.RAST.CDS.4705 or Lelliottia_amnigena_S20_bc20__testmultiplegenomes.RAST.CDS.4710 or Lelliottia_amnigena_S20_bc20__testmultiplegenomes.RAST.CDS.4711.
- 4-Amino-2-methyl-5-phosphomethylpyrimidine + ATP -> 2-Methyl-4-amino-5-hydroxymethylpyrimidine diphosphate + ADP in the cytosol. phosphomethylpyrimidine kinase (EC 2.7.4.7), encoded by Lelliottia_amnigena_S20_bc20__testmultiplegenomes.RAST.CDS.1397 or Lelliottia_amnigena_S20_bc20__testmultiplegenomes.RAST.CDS.1395 or Lelliottia_amnigena_S20_bc20__testmultiplegenomes.RAST.CDS.1396.
- 2-Methyl-4-amino-5-hydroxymethylpyrimidine diphosphate + 4-Methyl-5-(2-phosphoethyl)-thiazole + proton -> Diphosphate + Thiamin monophosphate in the cytosol. thiamine-phosphate diphosphorylase (EC 2.5.1.3), encoded by Lelliottia_amnigena_S20_bc20__testmultiplegenomes.RAST.CDS.4704.
- ATP + Thiamin monophosphate -> ADP + Thiamine diphosphate in the cytosol. thiamine-phosphate kinase (EC 2.7.4.16), encoded by Lelliottia_amnigena_S20_bc20__testmultiplegenomes.RAST.CDS.264 or Lelliottia_amnigena_S20_bc20__testmultiplegenomes.RAST.CDS.263.
- 5-amino-1-(5-phospho-D-ribosyl)imidazole + S-Adenosyl-L-methionine -> 4-Amino-2-methyl-5-phosphomethylpyrimidine + carbon monoxide + 5-Deoxyadenosine + Formate + 2 proton + L-methionine in the cytosol. 4-amino-2-methyl-5-phosphomethylpyrimidine synthetase, encoded by Lelliottia_amnigena_S20_bc20__testmultiplegenomes.RAST.CDS.4706 or Lelliottia_amnigena_S20_bc20__testmultiplegenomes.RAST.CDS.4709 or Lelliottia_amnigena_S20_bc20__testmultiplegenomes.RAST.CDS.4707 or Lelliottia_amnigena_S20_bc20__testmultiplegenomes.RAST.CDS.4708 or Lelliottia_amnigena_S20_bc20__testmultiplegenomes.RAST.CDS.4705 or Lelliottia_amnigena_S20_bc20__testmultiplegenomes.RAST.CDS.4710 or Lelliottia_amnigena_S20_bc20__testmultiplegenomes.RAST.CDS.4711.
- 4-Methyl-5-(2-hydroxyethyl)-thiazole + ATP -> 4-Methyl-5-(2-phosphoethyl)-thiazole + ADP + proton in the cytosol. hydroxyethylthiazole kinase (EC 2.7.1.50), encoded by Lelliottia_amnigena_S20_bc20__testmultiplegenomes.RAST.CDS.1394.
- 4-Amino-5-hydroxymethyl-2-methylpyrimidine + ATP -> 4-Amino-2-methyl-5-phosphomethylpyrimidine + ADP + proton in the cytosol. hydroxymethylpyrimidine kinase (ATP) (EC 2.7.1.49), encoded by Lelliottia_amnigena_S20_bc20__testmultiplegenomes.RAST.CDS.1396 or Lelliottia_amnigena_S20_bc20__testmultiplegenomes.RAST.CDS.1395 or Lelliottia_amnigena_S20_bc20__testmultiplegenomes.RAST.CDS.1397.
- ATP + Thiamin -> ADP + proton + Thiamin monophosphate in the cytosol. thiamine kinase (EC 2.7.1.89), encoded by Lelliottia_amnigena_S20_bc20__testmultiplegenomes.RAST.CDS.7240 or Lelliottia_amnigena_S20_bc20__testmultiplegenomes.RAST.CDS.7241.

Genes: Lelliottia_amnigena_S20_bc20__testmultiplegenomes.RAST.CDS.4706, Lelliottia_amnigena_S20_bc20__testmultiplegenomes.RAST.CDS.4707, Lelliottia_amnigena_S20_bc20__testmultiplegenomes.RAST.CDS.4709, Lelliottia_amnigena_S20_bc20__testmultiplegenomes.RAST.CDS.4708, Lelliottia_amnigena_S20_bc20__testmultiplegenomes.RAST.CDS.4705, Lelliottia_amnigena_S20_bc20__testmultiplegenomes.RAST.CDS.4710, Lelliottia_amnigena_S20_bc20__testmultiplegenomes.RAST.CDS.4711, Lelliottia_amnigena_S20_bc20__testmultiplegenomes.RAST.CDS.1394, Lelliottia_amnigena_S20_bc20__testmultiplegenomes.RAST.CDS.1396, Lelliottia_amnigena_S20_bc20__testmultiplegenomes.RAST.CDS.1395, Lelliottia_amnigena_S20_bc20__testmultiplegenomes.RAST.CDS.1397, Lelliottia_amnigena_S20_bc20__testmultiplegenomes.RAST.CDS.7240, Lelliottia_amnigena_S20_bc20__testmultiplegenomes.RAST.CDS.7241, Lelliottia_amnigena_S20_bc20__testmultiplegenomes.RAST.CDS.264, Lelliottia_amnigena_S20_bc20__testmultiplegenomes.RAST.CDS.263, Lelliottia_amnigena_S20_bc20__testmultiplegenomes.RAST.CDS.4704

Subsystem: Thiamine metabolism